Pathway: Ribosome - Marinobacter nauticus ATCC 49840
KEGG pathway mhc03010
Organism: Marinobacter nauticus ATCC 49840 (Prokaryotes > Bacteria > other Gammaproteobacteria > Marinobacter)
Genes are placed on KEGG's reference pathway by orthology. The organism may not use every step.
Class: Genetic Information Processing > Translation

## Genes
- rpsA (MARHY2254): 30S ribosomal subunit protein S1 [K02945]
- rpsB (MARHY2473): 30S ribosomal subunit protein S2 [K02967]
- rpsC (MARHY0589): 30S ribosomal subunit protein S3 [K02982]
- rpsD (MARHY0608): 30S ribosomal subunit protein S4 [K02986]
- rpsE (MARHY0601): 30S ribosomal subunit protein S5 [K02988]
- rpsF (MARHY0854): 30S ribosomal subunit protein S6 [K02990]
- rpsG (MARHY0578): 30S ribosomal subunit protein S7, initiates assembly [K02992]
- rpsH (MARHY0597): 30S ribosomal subunit protein S8, and regulator [K02994]
- rpsI (MARHY0773): 30S ribosomal subunit protein S9 [K02996]
- rpsJ (MARHY0582): 30S ribosomal subunit protein S10 [K02946]
- rpsK (MARHY0607): 30S ribosomal subunit protein S11 [K02948]
- rpsL (MARHY0577): 30S ribosomal subunit protein S12 [K02950]
- rpsM (MARHY0606): 30S ribosomal subunit protein S13 [K02952]
- rpsN (MARHY0596): 30S ribosomal subunit protein S14 [K02954]
- rpsO (MARHY3188): 30S ribosomal subunit protein S15 [K02956]
- rpsP (MARHY0937): 30S ribosomal subunit protein S16 [K02959]
- rpsQ (MARHY0592): 30S ribosomal subunit protein S17 [K02961]
- rpsR (MARHY0855): 30S ribosomal subunit protein S18 [K02963]
- rpsS (MARHY0587): 30S ribosomal subunit protein S19 [K02965]
- rpsT (MARHY0729): 30S ribosomal subunit protein S20 [K02968]
- rpsU (MARHY0515): 30S ribosomal subunit protein S21 [K02970]
- rplA (MARHY0571): 50S ribosomal subunit protein L1, regulates synthesis of L1 and L11 [K02863]
- rplB (MARHY0586): 50S ribosomal subunit protein L2 [K02886]
- rplC (MARHY0583): 50S ribosomal subunit protein L3 [K02906]
- rplD (MARHY0584): 50S ribosomal subunit protein L4, regulates expression of S10 operon [K02926]
- rplE (MARHY0595): 50S ribosomal subunit protein L5 [K02931]
- rplF (MARHY0598): 50S ribosomal subunit protein L6 [K02933]
- rplL (MARHY0574): 50S ribosomal subunit protein L7/L12 [K02935]
- rplI (MARHY0857): 50S ribosomal subunit protein L9 [K02939]
- rplJ (MARHY0573): 50S ribosomal subunit protein L10 [K02864]
- rplK (MARHY0570): 50S ribosomal subunit protein L11, N-terminal believed to regulate RelA [K02867]
- rplM (MARHY0772): 50S ribosomal subunit protein L13 [K02871]
- MARHY0593: 50S ribosomal subunit protein L14 (fragment) [K02874]
- MARHY0603: 50S ribosomal subunit protein L15 (fragment) [K02876]
- MARHY0590: 50S ribosomal subunit protein L16 (fragment) [K02878]
- rplQ (MARHY0610): 50S ribosomal subunit protein L17 [K02879]
- rplR (MARHY0599): 50S ribosomal subunit protein L18 [K02881]
- rplS (MARHY0940): 50S ribosomal subunit protein L19 [K02884]
- rplT (MARHY1241): 50S ribosomal subunit protein L20 [K02887]
- rplU (MARHY0725): 50S ribosomal subunit protein L21 [K02888]
- rplV (MARHY0588): 50S ribosomal subunit protein L22 [K02890]
- rplW (MARHY0585): 50S ribosomal subunit protein L23 [K02892]
- MARHY0594: 50S ribosomal subunit protein L24 (fragment) [K02895]
- rplY (MARHY0876): 50S ribosomal protein L25, general stress protein CTC [K02897]
- rpmA (MARHY0726): 50S ribosomal subunit protein L27 [K02899]
- rpmB (MARHY3465): 50S ribosomal subunit protein L28 (fragment) [K02902]
- rpmC (MARHY0591): 50S ribosomal subunit protein L29 [K02904]
- rpmD (MARHY0602): 50S ribosomal subunit protein L30 [K02907]
- rpmE (MARHY0694): 50S ribosomal subunit protein L31 [K02909]
- rpmF (MARHY1433): 50S ribosomal subunit protein L32 [K02911]
- rpmG (MARHY3466): 50S ribosomal subunit protein L33 [K02913]
- MARHY3854: 50S ribosomal subunit protein L34 (modular protein) [K02914]
- rpmI (MARHY1239): 50S ribosomal subunit protein L35 [K02916]
- rpmJ (MARHYCDS628705D): 50S ribosomal subunit protein L36 [K02919]
- MARHY_16S_1: ribosomal RNA 16S [K01977]
- MARHY_16S_3: ribosomal RNA 16S [K01977]
- MARHY_16S_2: ribosomal RNA 16S [K01977]
- MARHY_23S_2: ribosomal RNA 23S [K01980]
- MARHY_23S_1: ribosomal RNA 23S [K01980]
- MARHY_23S_3: ribosomal RNA 23S [K01980]
- MARHY_5S_1: ribosomal RNA 5S [K01985]
- MARHY_5S_2: ribosomal RNA 5S [K01985]
- MARHY_5S_3: ribosomal RNA 5S [K01985]
